A KEGG organism pathway
Organism: Hoeflea alexandrii (Prokaryotes > Bacteria > Alphaproteobacteria > Hoeflea)
Projected from a reference pathway through KEGG orthologs, so not all of it need apply to this organism.
Only part of this genome's gene assignments is listed here.

## Reactions
  Pyruvate + Thiamin diphosphate => 2-(alpha-Hydroxyethyl)thiamine diphosphate. Pyruvate + Thiamin diphosphate <=> 2-(alpha-Hydroxyethyl)thiamine diphosphate + CO2 (R00014, EC 1.2.4.1). Catalysed by pyruvate dehydrogenase E1 component subunit alpha: pdhA (ABWH89_15830).
  2-(alpha-Hydroxyethyl)thiamine diphosphate + Enzyme N6-(lipoyl)lysine <=> [Dihydrolipoyllysine-residue acetyltransferase] S-acetyldihydrolipoyllysine + Thiamin diphosphate (R03270, EC 1.2.4.1). Catalysed by pyruvate dehydrogenase E1 component subunit alpha: pdhA.
  Enzyme N6-(dihydrolipoyl)lysine <=> Enzyme N6-(lipoyl)lysine. Enzyme N6-(dihydrolipoyl)lysine + NAD+ <=> Enzyme N6-(lipoyl)lysine + NADH + H+ (R07618, EC 1.8.1.4). Catalysed by dihydrolipoyl dehydrogenase: lpdA (ABWH89_04160), lpdA (ABWH89_15800).
  Pyruvate <=> Phosphoenolpyruvate. ATP + Pyruvate + Orthophosphate <=> AMP + Phosphoenolpyruvate + Diphosphate (R00206, EC 2.7.9.1). Catalysed by pyruvate, orthophosphate dikinase: ppdK (ABWH89_19490).
  Acetate <=> Acetyl adenylate. ATP + Acetate <=> Diphosphate + Acetyl adenylate (R00316, EC 6.2.1.1). Catalysed by acetyl-CoA synthetase: ABWH89_05440.
  Acetyl adenylate <=> Acetyl-CoA. Acetyl adenylate + CoA <=> AMP + Acetyl-CoA (R00236, EC 6.2.1.1). Catalysed by acetyl-CoA synthetase: ABWH89_05440.
  Acetyl-CoA => Acetoacetyl-CoA. 2 Acetyl-CoA <=> CoA + Acetoacetyl-CoA (R00238, EC 2.3.1.9). Catalysed by acetyl-CoA C-acetyltransferase: ABWH89_04625, ABWH89_18960.
  Pyruvate => Oxaloacetate. ATP + Pyruvate + HCO3- <=> ADP + Orthophosphate + Oxaloacetate (R00344, EC 6.4.1.1). Catalysed by pyruvate carboxylase: pyc (ABWH89_04605).
  Acetyl-CoA => Malonyl-CoA. ATP + Acetyl-CoA + HCO3- <=> ADP + Orthophosphate + Malonyl-CoA (R00742, EC 6.4.1.2). Catalysed by acetyl-CoA carboxylase, biotin carboxylase subunit: accC (ABWH89_16965); acetyl-CoA carboxylase carboxyl transferase subunit beta: accD (ABWH89_03110); acetyl-CoA carboxylase biotin carboxyl carrier protein: accB (ABWH89_16960).
  Acetyl-CoA <=> Acetate. Acetyl-CoA + Propanoate <=> Acetate + Propanoyl-CoA (R00928, EC 2.8.3.1). Catalysed by propionate CoA-transferase: ABWH89_20485.
  Acetyl-CoA => alpha-Isopropylmalate. alpha-Isopropylmalate + CoA <=> Acetyl-CoA + 3-Methyl-2-oxobutanoic acid + H2O (R01213, EC 2.3.3.13). Catalysed by 2-isopropylmalate synthase: leuA (ABWH89_08750), cimA (ABWH89_11555).
  (S)-Malate <=> Fumarate. (S)-Malate <=> Fumarate + H2O (R01082, EC 4.2.1.2). Catalysed by fumarate hydratase, class II: fumC (ABWH89_00520).
  (S)-Lactate <=> Pyruvate. (S)-Lactate + NAD+ <=> Pyruvate + NADH + H+ (R00703, EC 1.1.1.27). Catalysed by L-lactate dehydrogenase: ABWH89_13105.
  Acetaldehyde <=> Acetate. Acetaldehyde + NAD+ + H2O <=> Acetate + NADH + H+ (R00710, EC 1.2.1.3). Catalysed by aldehyde dehydrogenase (NAD+): ABWH89_02440.
  (R)-S-Lactoylglutathione => (R)-Lactate. (R)-S-Lactoylglutathione + H2O <=> Glutathione + (R)-Lactate (R01736, EC 3.1.2.6). Catalysed by hydroxyacylglutathione hydrolase: ABWH89_09085.

This pathway is Pyruvate metabolism - Hoeflea alexandrii.
KEGG pathway hoax00620
Class: Metabolism > Carbohydrate metabolism

## Modules complete in this genome
  CAM (Crassulacean acid metabolism), light (M00169)
